Pathway: Oxidative phosphorylation - Bartonella tribocorum BM1374166
KEGG pathway btx00190
Organism: Bartonella tribocorum BM1374166 (Prokaryotes > Bacteria > Alphaproteobacteria > Bartonella)
Derived from the reference map by orthology, which does not show that the pathway is active here.
Class: Metabolism > Energy metabolism

## Reactions
  Ubiquinone + NADH + H+ => Ubiquinol + NAD+. Ubiquinone + NADH + H+ + 4 H+ <=> Ubiquinol + NAD+ + 4 H+ (R11945, EC 7.1.1.2). Catalysed by NADH-quinone oxidoreductase subunit A: nuoA (BM1374166_01152); NADH-quinone oxidoreductase subunit B: nuoB (BM1374166_01151); NADH-quinone oxidoreductase subunit C: nuoC (BM1374166_01150).

## Modules complete in this genome
  NADH:quinone oxidoreductase, prokaryotes (M00144)
  Succinate dehydrogenase, prokaryotes (M00149)
  Cytochrome bc1 complex respiratory unit (M00151)
  Cytochrome o ubiquinol oxidase (M00417)
  F-type ATPase, prokaryotes and chloroplasts (M00157)
